Fatty acid beta-oxidation in Algibacter pectinivorans

Class: Lipid metabolism. Proteins placed by automatic annotation (unreviewed entries).

Member: 3-hydroxyacyl-CoA dehydrogenase (EC 1.1.1.35). Genes: SAMN04487987_106175 (A0A1I1QHQ6)
  a (3S)-3-hydroxyacyl-CoA + NAD(+) = a 3-oxoacyl-CoA + NADH + H(+) [RHEA:22432]
